Organism: Solanum lycopersicum
Source: MapMan bin assignment (MapMan store resource 539)

Primary active (189):
ABCA1, ABCA2, ABCA3, ABCA5, ABCA6, ABCB1, ABCB11, ABCB12, ABCB13, ABCB14, ABCB16, ABCB2, ABCB21, ABCB24, ABCB25, ABCB3, ABCB5, ABCB6, ABCB8, ABCB9, ABCC1, ABCC16, ABCC2, ABCC3, ABCC6,
ABCC7, ABCC8, ABCC9, ABCD1, ABCG10, ABCG11, ABCG12, ABCG13, ABCG14, ABCG15, ABCG18, ABCG19, ABCG20, ABCG22, ABCG23, ABCG25, ABCG26, ABCG27, ABCG28, ABCG3, ABCG33, ABCG34, ABCG35, ABCG36, ABCG37,
ABCG39, ABCG4, ABCG40, ABCG41, ABCG42, ABCG43, ABCG44, ABCG45, ABCG46, ABCG47, ABCG48, ABCG49, ABCG5, ABCG50, ABCG52, ABCG53, ABCG54, ABCG6, ABCG60, ABCG62, ABCG67, ABCG7, ABCG8, ABCG9, ACA10,
LCA1, LeVP3, LHA1, LHA2, LHA4, LOC101244132, LOC101244849, LOC101245671, LOC101245703, LOC101246164, LOC101246569, LOC101247101, LOC101247697, LOC101248287, LOC101248674, LOC101249509, LOC101249766, LOC101250816, LOC101251546, LOC101251661, LOC101252122, LOC101252258, LOC101253440, LOC101253757, LOC101253944,
LOC101254245, LOC101254291, LOC101254490, LOC101256222, LOC101256591, LOC101257236, LOC101258760, LOC101258944, LOC101259344, LOC101260132, LOC101260388, LOC101260883, LOC101260938, LOC101261420, LOC101261734, LOC101262099, LOC101262267, LOC101262795, LOC101263483, LOC101263674, LOC101264086, LOC101264386, LOC101264594, LOC101265176, LOC101265214,
LOC101265776, LOC101265947, LOC101266320, LOC101267257, LOC101267322, LOC101267332, LOC101268694, LOC104649390, LOC543525, LOC543663, LOC543861, LOC543862, LOC778317, MDR1, Solyc01g006720, Solyc01g011090, Solyc01g011100, Solyc01g073690, Solyc02g064680, Solyc02g069420, Solyc02g069430, Solyc02g084360, Solyc02g086800, Solyc03g026310, Solyc03g122070,
Solyc04g010310, Solyc04g025170, Solyc04g081090, Solyc05g010120, Solyc05g013890, Solyc05g014390, Solyc06g036490, Solyc06g070920, Solyc06g070960, Solyc06g072960, Solyc07g005033, Solyc07g005037, Solyc07g022780, Solyc07g022790, Solyc07g040850, Solyc07g065320, Solyc08g005580, Solyc08g023460, Solyc08g080870, Solyc09g048990, Solyc10g024420, Solyc11g017170, Solyc11g062100, Solyc11g065610, Solyc11g067000,
Solyc11g067300, Solyc11g067310, Solyc11g069820, Solyc12g013630, Solyc12g013640, Solyc12g017420, Solyc12g019620, Solyc12g019640, Solyc12g062510, Solyc12g070270, Solyc12g098720, Solyc12g098870, VP1, VP2

Carrier-mediated (887):
Solyc11g007140, LOC101252331, LOC101262171, Solyc12g038220, Solyc01g099870, Solyc04g082220, LOC101259076, LOC101261918, LOC101261261, LOC101255958, PT3, SFP6, Solyc06g005070, LOC101246519, LOC101268113, LOC101245058, LOC101265339, PT1, LOC101245102, Solyc11g010690, Solyc05g053110, LOC101250521, LOC101249075, LOC101263829, Solyc02g081600,
Solyc02g043960, Solyc03g032030, LOC101258125, LOC101261104, LOC101250864, LOC101248984, LOC101268329, TMT2, LOC101267019, LOC101252162, LOC101255257, LOC101255101, LOC101253448, Solyc03g006260, LOC101256600, LOC101246369, LOC104649491, LOC101252790, LOC101244759, LOC101256779, LOC101248785, ST1, LOC101264604, LOC101249574, LOC101262110,
Solyc02g087000, LOC101244014, LOC101247166, Solyc05g005990, LOC101267140, LOC101263205, LOC101250024, Solyc03g005480, Solyc01g109320, Solyc06g075440, LOC101263323, LOC101268291, LOC101265318, LOC101247627, PIN2, LOC101253179, LOC101264385, LOC101255219, Solyc06g076440, MHX, LOC101248318, pGlcT3, LOC101259520, Solyc11g050790, LOC101266842,
LOC101265772, LOC101247542, LOC101257766, Solyc12g011070, Solyc09g098520, LOC101244625, Solyc05g018230, Solyc05g013180, Solyc08g077820, PIN8, LOC101252607, LOC101255999, LOC101261253, LOC101253801, LOC101247996, Solyc03g031990, LOC101262162, INT4, LOC101256192, LOC101268364, LOC778339, LOC101248167, LOC101249891, LOC101250634, LOC101243940,
LOC101254912, Solyc11g044280, Solyc01g081390, LOC101267457, SFP4, LOC101244142, LOC101250955, Solyc12g042250, LOC101268606, LOC101261620, PT2, LOC101247786, LOC101254682, Solyc11g008180, LOC101253395, LOC101247024, PHO1-5, LOC101265191, LOC101252502, LOC101247496, Solyc04g018100, LOC101260656, LOC101251818, Solyc05g051940, LOC101263761,
LAX3, Solyc10g085340, LOC606305, LOC101252361, Solyc07g014680, Solyc09g073010, NRAMP1, LOC101267772, LOC101261962, LOC101249855, LOC101255480, LOC101254772, LOC101254083, LOC101265483, Solyc02g093870, LOC101263374, LOC138337023, LOC101244790, LOC101247934, LOC101250102, LOC101261706, Solyc08g080310, std1, LOC101246700, Solyc02g063020,
LOC101252698, pGlcT1, LOC101250924, LOC101268640, Solyc01g105150, LOC101251790, LOC101268373, Solyc07g006290, LOC101248282, LOC101262753, LOC101255850, Solyc06g051830, LOC101266861, LOC101255210, ProT1, LOC101247255, LOC101250935, LOC101254595, Solyc01g098800, LOC101259222, LOC101258901, Solyc07g015910, PIN9, Solyc03g063030, VGT1,
LOC101263078, LOC101262446, LOC101266272, LOC101245940, LOC101259272, LOC101256613, LOC101253654, LOC101246983, LOC101246848, Solyc01g094830, LOC101253878, LOC101248706, TMT1, LOC101254827, Solyc06g071950, DDTFR18, Solyc06g060630, Solyc03g005810, LOC101265879, LOC101265699, Solyc12g099630, LOC101247028, Solyc09g008550, Solyc06g082410, LOC101254675,
Solyc12g088110, LOC101262303, PIN4, SUT2, Solyc12g006950, LOC101262033, Solyc12g099640, LOC101251355, LOC101256069, LOC101267241, LOC101248629, LOC101268361, LOC101252079, LOC101252061, STP18, LOC101258946, LOC101246915, LOC101249913, LOC101259773, LOC101267749, Solyc03g032080, LOC101265986, LOC101253108, LOC101244616, Solyc08g081070,
LOC101250632, LOC101262327, LOC101246599, Solyc01g010350, LOC101268494, LOC101262796, Solyc08g063030, Solyc05g014530, sos1, LOC101265600, LOC101246771, LOC101251418, LOC101263516, LOC101246648, Solyc05g007980, Solyc02g069710, Solyc10g007077, LOC101263736, LOC101267631, LOC101250968, LAX4, LOC101266582, LOC101249675, LOC101255104, LOC101264883,
LOC101262324, LOC101263902, LOC101254502, LOC112940022, LOC101261785, LOC101262779, LOC101257894, Solyc09g098380, LOC101245142, Solyc04g077720, LOC101249826, LOC101251306, LOC101262083, LOC101244867, LOC101262876, LOC101266418, Solyc07g007490, LAX5, Solyc09g031700, LOC101247073, Solyc11g072580, LOC101262574, LOC101244982, LOC101257392, LOC101246327,
LOC101267281, LOC101261937, Solyc06g050170, LOC101261286, LOC101257769, Solyc08g077370, LOC101254229, LOC101250815, LOC101255592, LOC101261991, LOC101245324, Solyc08g079730, NHX1, LOC101248893, LOC101261254, LOC101262119, Solyc10g085220, Solyc05g032740, LOC101256130, LOC101267393, LOC101256208, Solyc04g074860, Solyc06g059730, Solyc01g106200, LOC101253972,
Solyc08g081820, PIN3, LOC101267615, Solyc11g044250, LOC101268525, LOC101260318, Solyc08g068240, Solyc10g008980, PT4, LOC101255314, LOC101253165, Solyc10g085330, LOC101255155, Solyc10g044640, LOC101260718, LOC101245518, Solyc06g011590, LOC101268232, PIN7, HAK10, Solyc06g071090, Solyc05g006000, Solyc08g015680, LOC101262428, LOC101261573,
LOC101266722, LOC100037509, Solyc05g051960, Solyc04g071010, LOC101251116, ht1, Solyc04g064640, Solyc10g080340, LOC101245892, Pht1, Solyc11g044270, LOC101244150, Solyc02g085170, LAX1, Solyc05g051630, LOC101250019, Solyc03g063730, Solyc02g077270, LOC101244136, LOC101262875, LOC101263494, LOC101248506, PIN1, Solyc04g074880, LOC101254519,
LOC101255671, LOC101250885, LOC101249273, Solyc09g055940, LOC101257013, nhx4, Solyc01g008590, LOC101260176, Solyc05g051400, LOC101259534, LOC101268678, Solyc04g079530, LOC101252551, Solyc06g054110, LOC101244272, Solyc12g017350, PMT5, LOC101260433, Solyc09g089860, LOC101265663, LOC101264595, LOC101267116, LOC101252077, LOC543598, LOC101246143,
Solyc12g057100, Solyc04g009790, Solyc02g067790, LOC101256474, LOC543597, AAP3, Solyc03g082620, LOC101250185, Solyc06g011610, LOC101250799, LOC101245454, Solyc03g005140, LOC101266190, LOC101263538, LOC101247465, LOC101247382, Solyc03g025240, LOC101251963, LOC101267100, Solyc05g005860, Solyc09g018070, Solyc12g043040, Solyc04g025780, Solyc10g080990, LOC112940048,
LOC101259342, LOC101260560, Solyc03g013440, LOC101265254, LOC101262794, Solyc11g066330, LOC101266857, LOC101264782, LOC101259239, LOC101261613, LOC101263276, Solyc05g005910, LOC101261407, Solyc12g043030, LOC101257817, LOC101268700, LOC101245426, LOC101245696, LOC101253069, LOC101259583, ht3, LOC101261980, SUT4, LOC101260056, Solyc01g005920,
LOC101257651, Solyc02g081850, Solyc09g031680, LOC101260392, Solyc10g084680, Solyc05g005850, LOC101253191, LOC101244343, LOC101259539, Solyc06g071330, LOC101255646, LOC101257226, Solyc12g027880, LOC101263662, Solyc04g150162, Solyc09g092420, Solyc06g034050, Solyc04g076780, LOC101248337, AAP1, Solyc10g005450, LOC101244171, LOC101255842, Solyc04g077730, Solyc11g072560,
Solyc04g074870, Solyc12g042280, Solyc05g012325, LOC101255449, LOC101262352, LOC107196795, LOC101255971, Solyc04g079520, LOC101248671, LOC101258970, Solyc06g075460, LOC101254547, LOC101253320, LOC101251260, LOC101250791, LOC101258401, LOC101260323, Solyc02g062750, LOC101255394, Solyc09g074750, LOC101246817, LOC101251442, LOC101245314, LOC101264843, LOC101250334,
LOC101248938, LOC101265169, LOC101252459, LOC101266642, Solyc02g083740, Solyc06g076830, LOC101250210, LOC101249516, LOC101252887, LOC101248215, Solyc09g074370, Solyc07g026670, Solyc05g052820, LOC101267433, LOC101255412, LOC101255139, LOC101251152, LOC101243781, LOC101265296, Solyc10g024490, LOC101258402, LOC101258791, LOC101262399, LOC101267212, LOC101247639,
LOC101248172, Solyc10g054100, Solyc03g118960, LOC101258041, LOC101259489, Solyc06g065020, LOC101265217, LOC101245070, LOC101253663, ST2, LOC101244565, LOC101253717, Solyc11g073240, LOC101267067, LOC101257524, LOC101252040, LOC101263477, Solyc06g075480, LOC101263533, Solyc03g110970, LOC101263195, Solyc04g073960, LOC101263567, LOC101263312, Solyc07g007480,
LOC101257305, LOC101248713, Solyc01g058360, LOC101266946, LOC101256420, LOC101259123, Solyc06g082230, Solyc06g054100, LOC101249940, LOC101244126, LOC101254570, LOC101265786, LOC101255706, Solyc05g052300, LOC101261275, LOC101261467, LOC101260241, Solyc02g069210, LOC101265550, LOC101254799, Solyc05g051560, LOC101267094, LOC101248108, LOC101252966, LOC101247670,
LOC101259695, LOC101252931, LOC101261753, LOC101247755, Solyc08g008200, Solyc06g061270, LOC101262784, LOC101262692, LOC101244730, LOC101258883, Solyc05g051950, LOC101254554, LOC101259125, LOC101262970, Solyc06g074990, LOC101246199, ST4.1, LOC101246570, PIN10, Solyc03g112260, LOC101262177, LOC101245666, LOC101261802, LOC101244729, LOC101249776,
Solyc08g078580, Solyc09g075490, LOC101246768, PHO1-1, Solyc11g062130, Solyc10g055750, LOC101253105, Solyc01g150169, Solyc03g052990, LOC101248493, LOC101257997, LOC101265012, Solyc03g078600, LOC101248631, Solyc07g007060, LOC101251132, LOC101250779, LOC101245241, LOC101248343, Solyc12g057090, LOC101258983, Solyc07g005660, STP11, LOC101260123, Solyc01g005900,
LOC101266251, LOC101268872, LOC101261384, LOC101254953, Solyc05g012310, Solyc03g005947, LOC101257712, Solyc06g048680, LOC101253029, LOC101260721, LOC101267799, LOC101267456, LOC101261643, LOC101261999, LOC101256179, LOC100750256, Solyc01g087070, LOC101265265, Solyc12g098280, Solyc03g121920, LOC101262284, LOC101263299, LOC101264705, Solyc07g061910, LOC101247182,
Solyc01g109760, Solyc07g049290, Solyc04g079510, LOC101254811, LOC101262626, Solyc01g105260, LOC101263602, Solyc07g063930, LOC101264861, Solyc03g025220, LOC101249918, Solyc09g074790, ACI36, LOC101265846, LOC101263500, LAX2, Solyc01g068410, ProT2, Solyc12g042270, Solyc09g005380, Solyc08g061020, LOC101245593, AAP2, SFP5, LOC101257994,
LOC101263898, LOC101263257, Solyc01g008020, LOC104644740, LOC101267002, Solyc03g113420, Solyc12g042260, Solyc02g077910, LOC101247492, Solyc09g074820, st3, LOC101254689, LOC101261576, LOC101264714, LOC101255252, LOC101262059, Solyc12g056660, LOC101264062, LOC101266711, UCP, LOC101247336, LOC101252675, LOC101252031, LOC101263262, LOC101254860,
LOC101262414, LOC101264486, LOC101257938, LOC101261822, LOC101246383, LOC101246728, Solyc11g069735, LOC101258746, Solyc04g005410, OPT1, LOC101257261, LOC101245923, LOC101266696, LOC101254334, LOC101244460, LOC101253441, Solyc03g120570, Solyc01g105540, LOC101263965, LOC101250504, LOC101259743, LOC101245119, LOC101252124, LOC101258633, LOC101247065,
LOC101253924, LOC101251030, Solyc11g028270, Solyc11g016970, Solyc11g005430, LOC101261206, Solyc12g096340, pGlcT4, LOC543899, LOC101257685, Solyc03g071490, LOC101257045, LOC101247117, Solyc11g017010, Solyc02g087060, LOC101258645, Solyc09g009670, Solyc09g074960, LOC101249688, LOC101268038, LOC101263234, LOC101248490, LOC101263066, Solyc08g075460, LOC101266486,
Solyc04g056713, LOC101247050, LOC101254581, LOC101249604, LOC101267732, LOC101263188, LOC101266489, LOC101246869, LOC101246186, Solyc03g097570, LOC101266307, Solyc07g042000, Solyc05g025660, LOC101255839, LOC101258550, LOC101265194, Solyc08g075570, LOC101249198, LOC101251708, LOC109121034, Per1, Solyc05g055540, LOC101251853, LOC101266441, Solyc01g014210,
LOC101268471, Solyc12g057010, LOC101260279, Solyc05g008500, LOC101262812, LOC101260440, LrgB, LOC101243876, Solyc06g061260, LOC100037514, LOC101244433, Solyc03g113250, ht2, LOC101252338, LOC101254395, LOC101258850, LOC101250178, LOC101250207, LOC101245334, Solyc12g017380, Solyc02g091090, Solyc02g021410, LOC104644444, LOC101257327, LOC101257459,
Solyc12g006360, Solyc12g019330, Solyc03g093400, LOC101260863, LOC104644386, LOC101256713, LOC101261601, Solyc09g061320, Solyc02g071080, Solyc08g061010, Solyc09g074740, Solyc10g007073, LOC101246664, Solyc02g005180, LOC101258160, Solyc09g090760, LOC101245123, NHX2, LOC101263496, LOC101262869, Solyc05g054025, LOC101267517, LOC101267311, LOC101251560, LOC101256483,
Solyc02g062860, LOC101250386, LOC101258422, Solyc08g066980, Solyc08g066940, Solyc01g081410, LOC101247830, Solyc04g051180, LOC101250658, Solyc08g008430, LOC101249671, LOC101258407, LOC101256094, LOC101259512, LOC101265294, LOC101244327, Solyc09g072775, Solyc06g035420, LOC101248482, Solyc07g006730, LOC101249848, LOC101257981, Solyc02g063270, Solyc02g005340, LOC101261026,
LOC101258964, LOC101245830, LOC101264718, LOC101263578, LOC101262773, LOC101247871, LOC101268078, Solyc02g088240, LOC101245180, LOC101267201, LOC101257604, LOC101246241, LOC101262082, Solyc06g067900, LOC101262995, LOC101252106, LOC101260946, Solyc02g044000, LOC101268119, LOC101268233, Solyc06g075490, LOC101261546, Solyc12g089230, LOC101266818, PHO1-6,
LOC544309, LOC101262233, PHO1-3, LOC101245097, LOC101266567, LOC101254791, LOC101245013, LOC101253965, Solyc02g055500, LOC101250365, LOC101245417, Solyc12g042240, LOC104644300, nhx3, LOC101249134, LOC101244623, Solyc08g063010, LOC101244269, LOC101263002, Solyc02g063260, LOC101246667, Solyc12g096850, LOC101267176, Solyc03g005150, Solyc02g092800,
Solyc01g008580, LOC101258360, Solyc02g067620, Solyc06g060580, Solyc04g078250, LOC101268857, Solyc02g062890, LOC101259517, VGT2, Solyc06g035410, LOC113002609, Solyc05g053970

Channels (191):
LOC101257304, Solyc09g064810, LOC101247864, LOC101249567, LOC101243900, LOC101253084, PIP2-7, Solyc05g050380, Solyc04g014880, Solyc06g063180, LOC101263942, LOC101251284, Solyc01g095770, LOC101251271, Solyc04g077400, LOC101257153, SIP2, LOC101247507, LOC101257786, LOC101244986, Solyc08g006990, LOC101262627, PIP2-9, LOC101256526, LOC101267544,
SIP1-3, LOC101251154, LOC101264389, LOC101248055, Solyc10g084980, Solyc11g068970, LOC101253509, Solyc02g084560, LOC101261839, LOC101246498, LOC101264548, LOC101266343, LOC101266264, TIP, LOC101258210, Solyc02g089890, LOC101246598, Solyc06g051920, LOC101261738, LOC101266159, ALMT5, LOC101262020, LOC101249432, LOC101251722, Solyc10g006800,
PIP2-4, LOC101253620, LOC101253101, LOC101268298, LOC101254178, LOC101261545, LOC101244112, Solyc09g083260, LOC101244673, LOC101247873, Solyc02g089850, LOC101266554, LOC101257565, LOC109119707, LOC101261595, LOC101265895, LOC101261421, LOC101244210, ACI19, AMT1-1, PIP1-7, Solyc00g500373, CNGC6, Solyc05g045650, LOC101262860,
LOC101253031, PIP1-5, LOC101252612, Solyc10g081890, LOC101246876, Solyc02g036260, LOC101243949, LOC101245882, Solyc02g021490, GLR3.5, LOC101259178, LOC101245814, Solyc10g047820, ALMT4, LOC101254787, LOC101253979, XIP1-1-beta, LOC101248180, LOC101257182, Solyc03g033300, LOC101251857, LOC101260267, PIP2-6, LOC101268147, LOC101268399,
LOC101259511, LOC101256903, LOC101246923, LOC101256811, Solyc08g061980, LOC101246165, LOC101256556, LOC101252534, Solyc02g005602, Solyc04g079910, LOC101250722, LOC101263769, LOC101244201, LOC101253685, LOC101261097, LOC101253463, Solyc03g059160, Solyc09g007760, Solyc02g083510, LOC101260645, LOC101247086, LOC101248001, LOC101249219, Solyc01g111010, Solyc01g007090,
LOC101055507, LOC101258518, LOC101267022, Solyc03g120470, LOC101261922, LOC101245626, LOC101244806, LOC101252438, LOC101246023, LOC101267093, Aqp2, Solyc09g011665, LOC101261964, LOC101250514, LOC101266587, Solyc07g052400, LOC101249476, LOC101257811, LOC138338268, GLR1.2, LOC101259245, LOC101252233, Solyc12g094420, LOC101250564, LOC101243873,
Solyc08g068000, LOC101245657, LOC101267965, LOC101243965, LOC101247486, LOC101267716, LOC101250900, LOC101266887, Solyc06g072910, LOC101260348, Solyc06g066560, LKT1, Solyc06g072920, LOC101266436, LOC101246926, Solyc06g005825, LOC101246583, PIP1-3, LOC101248892, LOC101257284, Solyc09g007770, Solyc03g007250, LOC101255098, LOC101265038, LOC101252874,
AMT1-2, Solyc02g086990, LOC101244669, LOC101251423, Solyc02g021480, LOC101250508, LOC778315, AMT1-3, LOC101264941, LOC101267949, Solyc08g006250, LOC101254354, LOC101255600, LOC101263426, Solyc03g098210, Solyc10g044900

Porins (13):
LOC101055526 LOC101246039 LOC101248934 LOC101250327 LOC101250902 LOC101254065 LOC101254189 LOC101255988 LOC101260681 LOC101262064 LOC101264394 LOC101265538 LOC101267584

MapMan bin: Solute transport
Identifier: 24
Child terms with annotated genes: Solute transport > primary active transport (189); Solute transport > carrier-mediated transport (887); Solute transport > channels (191); Solute transport > porins (13)
